A KEGG organism pathway
Organism: Cereibacter azotoformans (Prokaryotes > Bacteria > Alphaproteobacteria > Cereibacter)
Derived from the reference map by orthology, which does not show that the pathway is active here.

[Reaction sequence 1]
1. 3-Phospho-D-glycerate => 3-Phosphonooxypyruvate. 3-Phospho-D-glycerate + NAD+ <=> 3-Phosphonooxypyruvate + NADH + H+ (R01513, EC 1.1.1.95). Catalysed by D-3-phosphoglycerate dehydrogenase / 2-oxoglutarate reductase: serA (LV780_00045), LV780_09145.
2. 3-Phosphonooxypyruvate => O-Phospho-L-serine. O-Phospho-L-serine + 2-Oxoglutarate <=> 3-Phosphonooxypyruvate + L-Glutamate (R04173, EC 2.6.1.52). Catalysed by phosphoserine aminotransferase: LV780_00040.
3. O-Phospho-L-serine => L-Serine. O-Phospho-L-serine + H2O <=> L-Serine + Orthophosphate (R00582, EC 3.1.3.3). Catalysed by phosphoserine phosphatase: serB (LV780_00035).

[Reaction sequence 2 (genes listed for only part of it)]
1. Glycine => L-Serine. 5,10-Methylenetetrahydrofolate + Glycine + H2O <=> Tetrahydrofolate + L-Serine (R00945, EC 2.1.2.1). Catalysed by glycine hydroxymethyltransferase: LV780_01560.
2. L-Serine => Hydroxypyruvate. L-Serine + Glyoxylate <=> Hydroxypyruvate + Glycine (R00588, EC 2.6.1.45). Catalysed by alanine-glyoxylate transaminase / serine-glyoxylate transaminase / serine-pyruvate transaminase: LV780_08985.
3. Hydroxypyruvate => D-Glycerate. Reaction R01388. No gene is listed for this step.
4. D-Glycerate => 2-Phospho-D-glycerate. D-Glycerate + ATP <=> 2-Phospho-D-glycerate + ADP (R08572, EC 2.7.1.165). Catalysed by glycerate 2-kinase: LV780_16140.
5. 2-Phospho-D-glycerate <=> Phosphoenolpyruvate. 2-Phospho-D-glycerate <=> Phosphoenolpyruvate + H2O (R00658, EC 4.2.1.11). Catalysed by enolase 1/2/3: eno (LV780_03975).
6. Phosphoenolpyruvate => Oxaloacetate. Reaction R00345. No gene is listed for this step.
7. Oxaloacetate => (S)-Malate. (S)-Malate + NAD+ <=> Oxaloacetate + NADH + H+ (R00342, EC 1.1.1.37). Catalysed by malate dehydrogenase: mdh (LV780_00405).
8. (S)-Malate => L-Malyl-CoA. Reaction R01256. No gene is listed for this step.
9. L-Malyl-CoA => Glyoxylate. L-Malyl-CoA <=> Acetyl-CoA + Glyoxylate (R00473, EC 4.1.3.24). Catalysed by malyl-CoA/(S)-citramalyl-CoA lyase: LV780_11350.
10. Glyoxylate => Glycine. Reaction R00588 (LV780_08985), as in step 2 of reaction sequence 2.

[Reaction sequence 3 (genes listed for only part of it)]
1. Formaldehyde => Glycerone. Reaction R01440. No gene is listed for this step.
2. Glycerone => Glycerone phosphate. Reaction R01011. No gene is listed for this step.
3. Glycerone phosphate <=> D-Fructose 1,6-bisphosphate. D-Fructose 1,6-bisphosphate <=> Glycerone phosphate + D-Glyceraldehyde 3-phosphate (R01068, EC 4.1.2.13). Catalysed by fructose-bisphosphate aldolase, class II: fba (LV780_14475), fba (LV780_19805); fructose-bisphosphate aldolase, class I: LV780_05120.
4. D-Fructose 1,6-bisphosphate => D-Fructose 6-phosphate. D-Fructose 1,6-bisphosphate + H2O <=> D-Fructose 6-phosphate + Orthophosphate (R00762, EC 3.1.3.11). Catalysed by fructose-1,6-bisphosphatase I: LV780_14465, LV780_19785; fructose-1,6-bisphosphatase II / sedoheptulose-1,7-bisphosphatase: glpX (LV780_03445).

[Further reactions]
* Acetate <=> Acetyl phosphate. ATP + Acetate <=> ADP + Acetyl phosphate (R00315, EC 2.7.2.1). Catalysed by acetate kinase: LV780_14580.
* Acetyl phosphate <=> Acetyl-CoA. Acetyl-CoA + Orthophosphate <=> CoA + Acetyl phosphate (R00230, EC 2.3.1.8). Catalysed by phosphate acetyltransferase: LV780_14575.
* Acetate <=> Acetyl-CoA. ATP + Acetate + CoA <=> AMP + Diphosphate + Acetyl-CoA (R00235, EC 6.2.1.1). Catalysed by acetyl-CoA synthetase: acs (LV780_02245), acs (LV780_16660).
* (2R)-3-Sulfolactate => 3-Sulfopyruvate. (2R)-3-Sulfolactate + NAD+ <=> 3-Sulfopyruvate + NADH + H+ (R07136, EC 1.1.1.37). Catalysed by malate dehydrogenase: mdh.
* Trimethylamine => 2-(Methylthio)ethanesulfonate. Trimethylamine + Coenzyme M <=> 2-(Methylthio)ethanesulfonate + Dimethylamine (R09124, EC 2.1.1.250). Catalysed by trimethylamine---corrinoid protein Co-methyltransferase: LV780_07800.
* D-Fructose 6-phosphate => D-Fructose 1,6-bisphosphate. ATP + D-Fructose 6-phosphate <=> ADP + D-Fructose 1,6-bisphosphate (R00756, EC 2.7.1.11). Catalysed by 6-phosphofructokinase 2: LV780_07215.
* Methanol => Formaldehyde. Methanol + 2 Ferricytochrome cL <=> Formaldehyde + 2 Ferrocytochrome cL + 2 H+ (R01146, EC 1.1.2.10). Catalysed by lanthanide-dependent methanol dehydrogenase: LV780_08620.
* L-Serine => 5,10-Methylenetetrahydromethanopterin. L-Serine + 5,6,7,8-Tetrahydromethanopterin <=> 5,10-Methylenetetrahydromethanopterin + Glycine + H2O (R09099, EC 2.1.2.1). Catalysed by glycine hydroxymethyltransferase: LV780_01560.
* 2-Phospho-D-glycerate <=> 3-Phospho-D-glycerate (R01518, EC 5.4.2.12). Catalysed by 2,3-bisphosphoglycerate-independent phosphoglycerate mutase: gpmI (LV780_12965).
* Formate => CO2. Formate + NAD+ <=> H+ + CO2 + NADH (R00519, EC 1.17.1.9). Catalysed by formate dehydrogenase major subunit: fdhF (LV780_13685); formate dehydrogenase iron-sulfur subunit: LV780_13680; formate dehydrogenase subunit delta: LV780_13695; formate dehydrogenase subunit gamma: LV780_13675.
* Formaldehyde <=> S-(Hydroxymethyl)glutathione. Glutathione + Formaldehyde <=> S-(Hydroxymethyl)glutathione (R06982, EC 4.4.1.22). Catalysed by S-(hydroxymethyl)glutathione synthase: gfa (LV780_08635).
* S-(Hydroxymethyl)glutathione => S-Formylglutathione. S-(Hydroxymethyl)glutathione + NAD+ <=> S-Formylglutathione + NADH + H+ (R06983, EC 1.1.1.284). Catalysed by S-(hydroxymethyl)glutathione dehydrogenase / alcohol dehydrogenase: LV780_08630.
* S-Formylglutathione => Formate. S-Formylglutathione + H2O <=> Formate + Glutathione (R00527, EC 3.1.2.12). Catalysed by S-formylglutathione hydrolase: fghA (LV780_12010).
* Trimethylamine N-oxide => Trimethylamine. Trimethylamine + 2 Ferricytochrome c + H2O <=> Trimethylamine N-oxide + 2 Ferrocytochrome c + 2 H+ (R02560, EC 1.7.2.3). Catalysed by trimethylamine-N-oxide reductase (cytochrome c): torA (LV780_21105).

This pathway is Methane metabolism - Cereibacter azotoformans.
KEGG pathway cazt00680
Class: Metabolism > Energy metabolism

[Modules complete in this genome]
* Serine biosynthesis, glycerate-3P => serine (M00020)
